Organism: Populus trichocarpa
Source: PlantGSEA

Genes (1):
Potri.010G123100

Gene list: KEGG_ACYL-COA_THIOESTER_HYDROLASE
acyl-CoA thioester hydrolase
